One subsystem of Path2Models BMID000000140710, a genome-scale metabolic model of Shigella boydii serotype 18 (strain CDC 3083-94 / BS512): 29 reactions and 82 genes.
The model assigns no subsystems; reactions are grouped by the KEGG pathway of their KEGG reaction, so a group may be only a fragment of its pathway. Arrows are two-way because the pipeline did not curate directions.

1. D-fructose-1,6-bisphosphate D-glyceraldehyde-3-phosphate-lyase (glycerone-phosphate-forming), EC 4.1.2.13
   D-fructofuranose 1,6-bisphosphate(4-) ⇌ D-glyceraldehyde 3-phosphate + glycerone phosphate  (intracellular)
   Genes: SbBS512_E1141 or SbBS512_E3350 or MetaCyc_GI0O_3134_MONOMER or MetaCyc_GI0O_1136_MONOMER or MetaCyc_GI0O_3349_MONOMER

2. ATP:glycerone phosphotransferase, EC 2.7.1.29
   H(+) + ADP + glycerone phosphate ⇌ ATP + glycerone  (intracellular)
   Genes: SbBS512_E1358 or SbBS512_E1359 or MetaCyc_GI0O_1357_MONOMER or MetaCyc_GI0O_1358_MONOMER or MetaCyc_GI0O_1359_MONOMER

3. ATP:D-fructose-6-phosphate 1-phosphotransferase, EC 2.7.1.11
   H(+) + D-fructofuranose 1,6-bisphosphate(4-) + ADP ⇌ ATP + beta-D-fructofuranose 6-phosphate(2-)  (intracellular)
   Genes: SbBS512_E1968 or SbBS512_E4395 or SbBS512_E4407 or SbBS512_E4852 or MetaCyc_GI0O_1972_MONOMER or MetaCyc_GI0O_4391_MONOMER

4. D-Fructose-1,6-bisphosphate 1-phosphohydrolase, EC 3.1.3.11
   H2O + D-fructofuranose 1,6-bisphosphate(4-) ⇌ beta-D-fructofuranose 6-phosphate(2-) + phosphate  (intracellular)
   Genes: SbBS512_E4407 or SbBS512_E4852 or SbBS512_E1968 or SbBS512_E4395 or MetaCyc_GI0O_684_MONOMER or MetaCyc_GI0O_4403_MONOMER or MetaCyc_GI0O_4844_MONOMER

5. 3-Phosphoserine:2-oxoglutarate aminotransferase, EC 2.6.1.52
   2-oxoglutarate + O-phospho-L-serine ⇌ 3-phospho-hydroxypyruvate + L-glutamate  (intracellular)
   Genes: SbBS512_E2421 or MetaCyc_GI0O_2422_MONOMER or MetaCyc_GI0O_2445_MONOMER

6. 3-Phospho-D-glycerate:NAD+ 2-oxidoreductase, EC 1.1.1.95
   H(+) + NADH(2-) + 3-phospho-hydroxypyruvate ⇌ 3-phospho-D-glycerate + NAD(+)  (intracellular)
   Genes: SbBS512_E3053 or SbBS512_E3333 or MetaCyc_GI0O_3333_MONOMER

7. 2-Phospho-D-glycerate 2,3-phosphomutase, EC 5.4.2.1, 5.4.2.4
   3-phospho-D-glycerate ⇌ 2-phospho-D-glycerate  (intracellular)
   Genes: SbBS512_E0676 or SbBS512_E4040 or SbBS512_E4944 or MetaCyc_GI0O_4934_MONOMER or MetaCyc_GI0O_673_MONOMER or MetaCyc_GI0O_4040_MONOMER

8. 2-phospho-D-glycerate hydro-lyase (phosphoenolpyruvate-forming), EC 4.2.1.11
   H2O + phosphoenolpyruvate ⇌ 2-phospho-D-glycerate  (intracellular)
   Genes: SbBS512_E3094 or MetaCyc_GI0O_3092_MONOMER

9. ATP:(R)-glycerate 2-phosphotransferase, EC 2.7.1.165, 2.7.1.31
   H(+) + 2-phospho-D-glycerate + ADP ⇌ D-glycerate + ATP  (intracellular)
   Genes: MetaCyc_GI0O_3233_MONOMER

10. D-Glycerate:NAD+ 2-oxidoreductase, EC 1.1.1.26, 1.1.1.29, 1.1.1.79, 1.1.1.81
   H(+) + NADH(2-) + 3-hydroxypyruvate ⇌ D-glycerate + NAD(+)  (intracellular)
   Genes: SbBS512_E2296

11. (S)-malate:NAD+ oxidoreductase, EC 1.1.1.299, 1.1.1.37, 1.1.1.38
   H(+) + NADH(2-) + oxaloacetate ⇌ NAD(+) + (S)-malate  (intracellular)
   Genes: SbBS512_E3540 or MetaCyc_GI0O_3539_MONOMER

12. Formate:NAD+ oxidoreductase, EC 1.2.1.2
   formate + NAD(+) ⇌ NADH(2-) + CO(2)  (intracellular)
   Genes: SbBS512_E1738 or SbBS512_E1739 or SbBS512_E4371 or SbBS512_E4372 or MetaCyc_GI0O_3150_MONOMER or MetaCyc_GI0O_3152_MONOMER or MetaCyc_GI0O_3153_MONOMER or MetaCyc_GI0O_3154_MONOMER or MetaCyc_GI0O_1740_MONOMER or MetaCyc_GI0O_1741_MONOMER or MetaCyc_GI0O_4367_MONOMER or MetaCyc_GI0O_4368_MONOMER

13. phosphate:oxaloacetate carboxy-lyase (adding phosphate;phosphoenolpyruvate-forming), EC 4.1.1.31
   H(+) + oxaloacetate + phosphate ⇌ CO(2) + H2O + phosphoenolpyruvate  (intracellular)
   Genes: SbBS512_E4442 or SbBS512_E3782

14. pyruvate:ferredoxin 2-oxidoreductase (CoA-acetylating), EC 1.2.7.-, 1.2.7.1
   H(+) + CO(2) + reduced ferredoxin + acetyl-CoA(4-) ⇌ CoA + oxidized ferredoxin + pyruvate  (intracellular)
   Genes: SbBS512_E0107 or SbBS512_E0108 or SbBS512_E0109 or SbBS512_E2425 or SbBS512_E2525 or SbBS512_E3243 or SbBS512_E4437 or SbBS512_E1615

15. ATP:pyruvate,water phosphotransferase, EC 2.7.9.2
   H2O + pyruvate + ATP ⇌ 2 H(+) + AMP + phosphoenolpyruvate + phosphate  (intracellular)
   Genes: SbBS512_E1905 or SbBS512_E1877 or SbBS512_E2130 or MetaCyc_GI0O_1909_MONOMER

16. formate:NADP+ oxidoreductase, EC 1.2.1.2, 1.2.1.43
   formate + NADP(+) ⇌ CO(2) + NADPH  (intracellular)
   Genes: SbBS512_E1738 or SbBS512_E1739 or SbBS512_E4371 or SbBS512_E4372

17. S-(hydroxymethyl)glutathione dehydrogenase, EC 1.-.-.-, 1.1.1.284
   H(+) + NADH(2-) + S-formylglutathionate(1-) ⇌ S-(hydroxymethyl)glutathione(1-) + NAD(+)  (intracellular)
   Genes: SbBS512_E0271

18. S-(hydroxymethyl)glutathione synthase, EC 4.4.1.22
   formaldehyde + glutathione ⇌ S-(hydroxymethyl)glutathione(1-)  (intracellular)

19. methanol:NAD+ oxidoreductase, EC 1.1.1.244
   H(+) + NADH(2-) + formaldehyde ⇌ methanol + NAD(+)  (intracellular)
   Genes: SbBS512_E4429

20. Methanol:oxygen oxidereductase, EC 1.1.3.13
   hydrogen peroxide + formaldehyde ⇌ methanol + dioxygen  (intracellular)
   Genes: SbBS512_E4429

21. methanol:ferricytochrome-c oxidoreductase, EC 1.1.2.7
   2 H(+) + 2 ferrocytochrome c + formaldehyde ⇌ methanol + 2 ferricytochrome c  (intracellular)
   Genes: SbBS512_E4429

22. O-phospho-L-serine phosphohydrolase, EC 3.1.3.2, 3.1.3.26, 3.1.3.3, 3.1.3.8
   H2O + O-phospho-L-serine ⇌ L-serine + phosphate  (intracellular)
   Genes: SbBS512_E4935 or MetaCyc_GI0O_4926_MONOMER

23. 5,10-Methylenetetrahydrofolate:glycine hydroxymethyltransferase, EC 2.1.2.1
   (6R)-5,10-methylenetetrahydrofolate + H2O + glycine ⇌ L-serine + (6S)-5,6,7,8-tetrahydrofolate  (intracellular)
   Genes: SbBS512_E2916 or SbBS512_E3326 or MetaCyc_GI0O_2914_MONOMER

24. 5,10-methylenetetrahydromethanopterin:glycine hydroxymethyltransferase, EC 2.1.2.-, 2.1.2.1
   H2O + glycine + 5,10-methylenetetrahydromethanopterin(3-) ⇌ L-serine + 5,6,7,8-tetrahydromethanopterin(3-)  (intracellular)
   Genes: SbBS512_E2916

25. L-Serine:glyoxylate aminotransferase, EC 2.6.1.45
   L-serine + glyoxylate ⇌ glycine + 3-hydroxypyruvate  (intracellular)
   Genes: SbBS512_E2916

26. acetyl-CoA:phosphate acetyltransferase, EC 2.3.1.8
   CoA + acetyl phosphate(2-) ⇌ acetyl-CoA(4-) + phosphate  (intracellular)
   Genes: SbBS512_E2673 or SbBS512_E2824 or MetaCyc_GI0O_2672_MONOMER or MetaCyc_GI0O_2821_MONOMER

27. Acetate:CoA ligase (AMP-forming), EC 6.2.1.1
   diphosphate(3-) + AMP + acetyl-CoA(4-) ⇌ CoA + acetate + ATP  (intracellular)
   Genes: SbBS512_E4588 or MetaCyc_GI0O_4583_MONOMER

28. ATP:acetate phosphotransferase, EC 2.7.2.1, 2.7.2.15
   acetyl phosphate(2-) + ADP ⇌ acetate + ATP  (intracellular)
   Genes: SbBS512_E2672 or MetaCyc_GI0O_2671_MONOMER

29. S-Formylglutathione hydrolase, EC 3.1.2.12
   H2O + S-formylglutathionate(1-) ⇌ H(+) + formate + glutathione  (intracellular)
   Genes: SbBS512_E0269 or SbBS512_E0812 or MetaCyc_GI0O_267_MONOMER or MetaCyc_GI0O_809_MONOMER

Subsystem: Methane metabolism